# Hippo signaling pathway - fly - Balaenoptera musculus (blue whale)
KEGG pathway bmus04391
Organism: Balaenoptera musculus (blue whale) (Eukaryotes > Animals > Mammals > Artiodactyla)
Projected from a reference pathway through KEGG orthologs, so not all of it need apply to this organism.
Class: Environmental Information Processing > Signal transduction

[Interactions and regulation (reference wiring, genes placed by orthology)]
  DCHS2/DCHS1 binds FAT4.
  118901666 [CSNK1E] activates FAT4 by phosphorylation.
  LIX1L activates FAT4.
  LLGL1/LLGL2 inhibits PRKCI.
  PRKCI indirectly activates RASSF2/RASSF4.
  RASSF2/RASSF4 inhibits STK3/118905099 [STK3].
  STK3/118905099 [STK3] activates LATS2/LATS1 and MOB1B/MOB1A by phosphorylation.
  LATS2/LATS1 inhibits YAP1 by phosphorylation.
  ACTB/ACTG1 indirectly inhibits LATS2/LATS1.
  RERE binds FAT4.
  TP63 activates STK3/118905099 [STK3].
  MAPK8/MAPK9/MAPK10 indirectly inhibits LATS2/LATS1.
  NF2 binds WWC1.
  NF2 activates SAV1.
  WWC1 activates SAV1.
  The complex of YAP1 + 118895718 [TEAD] induces expression of CCNE2/CCNE1, MYC, WWC1, CRB1/CRB2 and WNT1.
  CRB1/CRB2 binds CRB1/CRB2.
  WTIP/AJUBA/LIMD1 inhibits SAV1 and LATS2/LATS1.
  LLGL1/LLGL2 indirectly inhibits YAP1.
  The complex of TSHZ1/TSHZ2/TSHZ3 + YAP1 induces expression of MYC.

[Genes]
  WNT1 (118902702): proto-oncogene Wnt-1 [K03209]
  PPP2R1A (118885093): serine/threonine-protein phosphatase 2A 65 kDa regulatory subunit A alpha isoform [K03456]
  PPP2R1B (118899952): serine/threonine-protein phosphatase 2A 65 kDa regulatory subunit A beta isoform isoform X1 [K03456]
  PARD3 (118889999): partitioning defective protein 3 [K04237]
  PPP2R2D (118883039): serine/threonine-protein phosphatase 2A 55 kDa regulatory subunit B delta isoform isoform X1 [K04354]
  118886659: LOW QUALITY PROTEIN: serine/threonine-protein phosphatase 2A 55 kDa regulatory subunit B beta isoform-like [K04354]
  PPP2R2B (118893486): serine/threonine-protein phosphatase 2A 55 kDa regulatory subunit B beta isoform isoform X1 [K04354]
  PPP2R2C (118895412): protein phosphatase 2, regulatory subunit B, gamma isoform X1 [K04354]
  PPP2R2A (118896575): serine/threonine-protein phosphatase 2A 55 kDa regulatory subunit B alpha isoform isoform X1 [K04354]
  MYC (118883580): myc proto-oncogene protein isoform X1 [K04377]
  PPP2CB (118887909): serine/threonine-protein phosphatase 2A catalytic subunit beta isoform [K04382; EC 3.1.3.16]
  118888619: serine/threonine-protein phosphatase 2A catalytic subunit beta isoform-like [K04382; EC 3.1.3.16]
  PPP2CA (118892240): serine/threonine-protein phosphatase 2A catalytic subunit alpha isoform [K04382; EC 3.1.3.16]
  STK3 (118883648): serine/threonine kinase 3 [K04412]
  118905099: serine/threonine kinase 3 [K04412]
  MAPK8 (118883114): mitogen-activated protein kinase 8 isoform X1 [K04440; EC 2.7.11.24]
  MAPK9 (118893249): LOW QUALITY PROTEIN: mitogen-activated protein kinase 9 [K04440; EC 2.7.11.24]
  MAPK10 (118896118): mitogen-activated protein kinase 10 isoform X1 [K04440; EC 2.7.11.24]
  SMAD1 (118895584): mothers against decapentaplegic homolog 1 [K04676]
  RERE (118892075): arginine-glutamic acid dipeptide repeats protein [K05628]
  ACTB (118881303): actin, cytoplasmic 1 [K05692]
  ACTG1 (118886268): actin, cytoplasmic 2 [K05692]
  PRKCI (118894743): protein kinase C iota type [K06069; EC 2.7.11.13]
  PALS1 (118890776): LOW QUALITY PROTEIN: MAGUK p55 subfamily member 5 [K06091]
  PARD6B (118881805): partitioning defective protein 6 [K06093]
  PARD6A (118885598): partitioning defective protein 6 [K06093]
  118889809: partitioning defective protein 6 [K06093]
  118900101: partitioning defective protein 6 [K06093]
  PARD6G (118906753): partitioning defective protein 6 [K06093]
  LLGL1 (118886133): lethal(2) giant larvae protein [K06094]
  LLGL2 (118886988): lethal(2) giant larvae protein [K06094]
  MPDZ (118896634): multiple PDZ domain protein [K06095]
  CCNE2 (118883460): G1/S-specific cyclin-E2 isoform X1 [K06626]
  CCNE1 (118884513): G1/S-specific cyclin-E1 [K06626]
  YWHAE (118886752): 14-3-3 protein epsilon isoform X1 [K06630]
  MOB1B (118895620): MOB kinase activator 1 [K06685]
  MOB1A (118905960): MOB kinase activator 1 [K06685]
  LATS2 (118884177): serine/threonine-protein kinase LATS2 [K08791; EC 2.7.11.1]
  LATS1 (118904919): serine/threonine-protein kinase LATS1 isoform X1 [K08791; EC 2.7.11.1]
  118901666: casein kinase I isoform X1 [K08960; EC 2.7.11.1]
  TSHZ1 (118879938): teashirt [K09236]
  TSHZ2 (118881061): teashirt [K09236]
  TSHZ3 (118885888): teashirt [K09236]
  118895718: transcriptional enhancer factor TEF-1-like [K09448]
  RASSF2 (118882062): Ras association domain-containing protein 2/4 [K09851]
  RASSF4 (118882476): Ras association domain-containing protein 2/4 [K09851]
  TP63 (118894681): tumor protein p63 [K10149]
  DLG1 (118894116): disks large protein 1 [K12076]
  SCRIB (118883298): protein scribble [K16175]
  YWHAB (118881026): 14-3-3 protein beta/alpha [K16197]
  YWHAZ (118883279): 14-3-3 protein zeta/delta [K16197]
  118888651: 14-3-3 protein theta-like [K16197]
  118892462: 14-3-3 protein beta/alpha-like [K16197]
  118895506: LOW QUALITY PROTEIN: 14-3-3 protein zeta/delta-like [K16197]
  YWHAQ (118905969): 14-3-3 protein theta [K16197]
  DCHS2 (118895215): protocadherin-16/23 [K16507]
  DCHS1 (118899366): protocadherin-16/23 [K16507]
  FAT4 (118895514): protocadherin Fat 4 [K16669]
  LIX1L (118895019): LIX1-like protein [K16673]
  ZDHHC18 (118901293): LOW QUALITY PROTEIN: palmitoyltransferase ZDHHC18 [K16675; EC 2.3.1.225]
  ZDHHC14 (118905467): palmitoyltransferase ZDHHC14 isoform X1 [K16675; EC 2.3.1.225]
  LPP (118894686): lipoma-prefererred partner [K16676]
  CRB1 (118885916): protein crumbs [K16681]
  CRB2 (118896420): protein crumbs [K16681]
  WTIP (118885892): LIM domain-containing protein [K16682]
  AJUBA (118890751): LIM domain-containing protein [K16682]
  LIMD1 (118903698): LIM domain-containing protein [K16682]
  NF2 (118879805): merlin [K16684]
  WWC1 (118893506): protein KIBRA [K16685]
  SAV1 (118889696): scaffold protein salvador [K16686]
  YAP1 (118898951): transcriptional coactivator YAP1 [K16687]
  DLG5 (118882982): discs large protein 5 [K24050]
